# RNA biosynthesis > RNA polymerase II-dependent transcription > transcription co-activation > MEDIATOR complex > tail module > component MED3/MED27

Organism: Oryza sativa ssp. indica
Source: MapMan bin assignment (PLAZA 5.0)

Genes assigned to this bin (1):
- OsR498G0100605500.01

Identifier: 15.3.4.4.3.2
Parent bin: RNA biosynthesis > RNA polymerase II-dependent transcription > transcription co-activation > MEDIATOR complex > tail module
